Xylene degradation - Salicibibacter kimchii
KEGG pathway rue00622
Organism: Salicibibacter kimchii (Prokaryotes > Bacteria > Bacilli > Salicibibacter)
Derived from the reference map by orthology, which does not show that the pathway is active here.
Only part of this genome's gene assignments is listed here.
Class: Metabolism > Xenobiotics biodegradation and metabolism

## Catechol meta-cleavage, catechol => acetyl-CoA / 4-methylcatechol => propanoyl-CoA (module M00569, complete in this genome)
1. Catechol => 2-Hydroxymuconate semialdehyde. Catechol + Oxygen <=> 2-Hydroxymuconate semialdehyde (R00816, EC 1.13.11.2). Catalysed by catechol 2,3-dioxygenase: DT065_15155; catechol 2,3-dioxygenase: DT065_09180.
2. 2-Hydroxymuconate semialdehyde => 2-Hydroxymuconate. 2-Hydroxymuconate semialdehyde + NAD+ + H2O <=> 2-Hydroxymuconate + NADH + H+ (R02762, EC 1.2.1.85). Catalysed by aminomuconate-semialdehyde/2-hydroxymuconate-6-semialdehyde dehydrogenase: DT065_12705, DT065_13775, DT065_15100, DT065_15220.
3. 2-Hydroxymuconate <=> gamma-Oxalocrotonate (R03966, EC 5.3.2.6). Catalysed by 4-oxalocrotonate tautomerase: DT065_12700, DT065_15125, DT065_15215.
4. gamma-Oxalocrotonate => 2-Hydroxy-2,4-pentadienoate. gamma-Oxalocrotonate <=> 2-Hydroxy-2,4-pentadienoate + CO2 (R02602, EC 4.1.1.77). Catalysed by 2-oxo-3-hexenedioate decarboxylase: DT065_12670, DT065_13795, DT065_15120, DT065_15210.
5. 2-Hydroxy-2,4-pentadienoate => 4-Hydroxy-2-oxopentanoate. 2-Hydroxy-2,4-pentadienoate + H2O <=> 4-Hydroxy-2-oxopentanoate (R02601, EC 4.2.1.80). Catalysed by 2-keto-4-pentenoate hydratase: DT065_12690, DT065_13780, DT065_15105, DT065_15195.
6. 4-Hydroxy-2-oxopentanoate => Pyruvate + Acetaldehyde. Acetaldehyde + Pyruvate <=> 4-Hydroxy-2-oxopentanoate (R00750, EC 4.1.3.39). Catalysed by 4-hydroxy 2-oxovalerate aldolase: dmpG (DT065_12685), dmpG (DT065_13790), dmpG (DT065_15115), dmpG (DT065_15205).
7. Acetaldehyde <=> Acetyl-CoA. Acetaldehyde + CoA + NAD+ <=> Acetyl-CoA + NADH + H+ (R00228, EC 1.2.1.10). Catalysed by acetaldehyde dehydrogenase: DT065_12680, DT065_15110; acetaldehyde/propanal dehydrogenase: DT065_13785, DT065_15200.
8. New starting compound: 4-Methylcatechol => 2-Hydroxy-5-methyl-cis,cis-muconic semialdehyde. 4-Methylcatechol + Oxygen <=> 2-Hydroxy-5-methyl-cis,cis-muconic semialdehyde (R05295, EC 1.13.11.2). Catalysed by catechol 2,3-dioxygenase: DT065_15155; catechol 2,3-dioxygenase: DT065_09180.
9. 2-Hydroxy-5-methyl-cis,cis-muconic semialdehyde => 2-Hydroxy-5-methyl-cis,cis-muconate. 2-Hydroxy-5-methyl-cis,cis-muconic semialdehyde + NAD+ + H2O <=> 2-Hydroxy-5-methyl-cis,cis-muconate + NADH + H+ (R05353, EC 1.2.1.85). Catalysed by aminomuconate-semialdehyde/2-hydroxymuconate-6-semialdehyde dehydrogenase: DT065_12705, DT065_13775, DT065_15100, DT065_15220.
10. 2-Hydroxy-5-methyl-cis,cis-muconate <=> 2-Oxo-5-methyl-cis-muconate (R05389, EC 5.3.2.6). Catalysed by 4-oxalocrotonate tautomerase: DT065_12700, DT065_15125, DT065_15215.
11. 2-Oxo-5-methyl-cis-muconate => 2-Hydroxy-cis-hex-2,4-dienoate. 2-Oxo-5-methyl-cis-muconate <=> 2-Hydroxy-cis-hex-2,4-dienoate + CO2 (R05374, EC 4.1.1.77). Catalysed by 2-oxo-3-hexenedioate decarboxylase: DT065_12670, DT065_13795, DT065_15120, DT065_15210.
12. 2-Hydroxy-cis-hex-2,4-dienoate => 4-Hydroxy-2-oxohexanoic acid. Reaction R05864.
13. 4-Hydroxy-2-oxohexanoic acid => Pyruvate + Propanal. Reaction R05298.
14. Propanal <=> Propanoyl-CoA. Propanal + NAD+ + CoA <=> Propanoyl-CoA + NADH + H+ (R09097, EC 1.2.1.87). Catalysed by acetaldehyde/propanal dehydrogenase: DT065_13785, DT065_15200.

## Further reactions
  p-Cumate => cis-2,3-Dihydroxy-2,3-dihydro-p-cumate. p-Cumate + Oxygen + NADH + H+ <=> cis-2,3-Dihydroxy-2,3-dihydro-p-cumate + NAD+ (R05247, EC 1.14.12.25). Catalysed by p-cumate 2,3-dioxygenase subunit alpha: DT065_15140; p-cumate 2,3-dioxygenase subunit beta: DT065_15145.
  cis-2,3-Dihydroxy-2,3-dihydro-p-cumate => 2,3-Dihydroxy-p-cumate. cis-2,3-Dihydroxy-2,3-dihydro-p-cumate + NAD+ <=> 2,3-Dihydroxy-p-cumate + NADH + H+ (R05240, EC 1.3.1.58). Catalysed by 2,3-dihydroxy-2,3-dihydro-p-cumate dehydrogenase: DT065_15135.
  2,3-Dihydroxytoluene => 2-Hydroxy-6-keto-2,4-heptadienoate. 2,3-Dihydroxytoluene + Oxygen <=> 2-Hydroxy-6-keto-2,4-heptadienoate (R04089, EC 1.13.11.2). Catalysed by catechol 2,3-dioxygenase: DT065_15155; catechol 2,3-dioxygenase: DT065_09180.

## Modules complete in this genome
  Catechol meta-cleavage, catechol => acetyl-CoA / 4-methylcatechol => propanoyl-CoA (M00569)
